Pathway: Lysine degradation - Mastomys coucha (southern multimammate mouse)
KEGG pathway mcoc00310
Organism: Mastomys coucha (southern multimammate mouse) (Eukaryotes > Animals > Mammals > Rodents)
Genes are placed on KEGG's reference pathway by orthology. The organism may not use every step.
Class: Metabolism > Amino acid metabolism

## Lysine degradation, lysine => saccharopine => acetoacetyl-CoA (module M00032, complete in this genome)
1. L-Lysine => N6-(L-1,3-Dicarboxypropyl)-L-lysine. N6-(L-1,3-Dicarboxypropyl)-L-lysine + NADP+ + H2O <=> L-Lysine + 2-Oxoglutarate + NADPH + H+ (R00716, EC 1.5.1.8). Catalysed by alpha-aminoadipic semialdehyde synthase: Aass (116098018).
2. N6-(L-1,3-Dicarboxypropyl)-L-lysine <=> L-2-Aminoadipate 6-semialdehyde. N6-(L-1,3-Dicarboxypropyl)-L-lysine + NAD+ + H2O <=> L-Glutamate + L-2-Aminoadipate 6-semialdehyde + NADH + H+ (R02313, EC 1.5.1.9). Catalysed by alpha-aminoadipic semialdehyde synthase: Aass.
3. L-2-Aminoadipate 6-semialdehyde => L-2-Aminoadipate. L-2-Aminoadipate 6-semialdehyde + NAD+ + H2O <=> L-2-Aminoadipate + NADH + H+ (R03102, EC 1.2.1.31). Catalysed by aldehyde dehydrogenase family 7 member A1: Aldh7a1 (116087179). Alternatively: L-2-Aminoadipate 6-semialdehyde + NADP+ + H2O <=> L-2-Aminoadipate + NADPH + H+ (R03103, EC 1.2.1.31). Catalysed by aldehyde dehydrogenase family 7 member A1: Aldh7a1.
4. L-2-Aminoadipate <=> 2-Oxoadipate. L-2-Aminoadipate + 2-Oxoglutarate <=> 2-Oxoadipate + L-Glutamate (R01939, EC 2.6.1.39). Catalysed by kynurenine/2-aminoadipate aminotransferase: Aadat (116069340).
5. 2-Oxoadipate + Enzyme N6-(lipoyl)lysine => [Dihydrolipoyllysine-residue succinyltransferase] S-glutaryldihydrolipoyllysine. 2-Oxoadipate + Enzyme N6-(lipoyl)lysine <=> [Dihydrolipoyllysine-residue succinyltransferase] S-glutaryldihydrolipoyllysine + CO2 (R01940, EC 1.2.4.-). Catalysed by 2-oxoadipate dehydrogenase E1 component: Dhtkd1 (116082662). Alternatively: 2-Oxoadipate + Thiamin diphosphate <=> 4-Carboxy-1-hydroxybutyryl-ThPP + CO2 (R13166, EC 1.2.4.-). Catalysed by 2-oxoadipate dehydrogenase E1 component: Dhtkd1. Then: 4-Carboxy-1-hydroxybutyryl-ThPP + Enzyme N6-(lipoyl)lysine <=> [Dihydrolipoyllysine-residue succinyltransferase] S-glutaryldihydrolipoyllysine + Thiamin diphosphate (R13167, EC 1.2.4.-). Catalysed by 2-oxoadipate dehydrogenase E1 component: Dhtkd1.
6. [Dihydrolipoyllysine-residue succinyltransferase] S-glutaryldihydrolipoyllysine => Glutaryl-CoA. Glutaryl-CoA + Enzyme N6-(dihydrolipoyl)lysine <=> CoA + [Dihydrolipoyllysine-residue succinyltransferase] S-glutaryldihydrolipoyllysine (R02571, EC 2.3.1.61). Catalysed by 2-oxoglutarate dehydrogenase E2 component (dihydrolipoamide succinyltransferase): Dlst (116080217).
  Alternative to steps 5-6: 2-Oxoadipate => Glutaryl-CoA. 2-Oxoadipate + CoA + NAD+ <=> Glutaryl-CoA + CO2 + NADH + H+ (R01933, EC 1.2.1.-). Catalysed by dihydrolipoyl dehydrogenase: Dld (116080789); 2-oxoglutarate dehydrogenase E2 component (dihydrolipoamide succinyltransferase): Dlst; 2-oxoadipate dehydrogenase E1 component: Dhtkd1.
7. New starting compound: Enzyme N6-(dihydrolipoyl)lysine => Enzyme N6-(lipoyl)lysine. Enzyme N6-(dihydrolipoyl)lysine + NAD+ <=> Enzyme N6-(lipoyl)lysine + NADH + H+ (R07618, EC 1.8.1.4). Catalysed by dihydrolipoyl dehydrogenase: Dld.
8. From the product of step 6: Glutaryl-CoA => Crotonoyl-CoA. Glutaryl-CoA + Electron-transferring flavoprotein <=> Crotonoyl-CoA + Reduced electron-transferring flavoprotein + CO2 (R02488, EC 1.3.8.6). Catalysed by glutaryl-CoA dehydrogenase: Gcdh (116069730).
9. Crotonoyl-CoA => (S)-3-Hydroxybutanoyl-CoA. (S)-3-Hydroxybutanoyl-CoA <=> Crotonoyl-CoA + H2O (R03026, EC 4.2.1.17). Catalysed by enoyl-CoA hydratase: Echs1 (116103173); enoyl-CoA hydratase / 3-hydroxyacyl-CoA dehydrogenase / 3,2-trans-enoyl-CoA isomerase: Ehhadh (116085740); enoyl-CoA hydratase / long-chain 3-hydroxyacyl-CoA dehydrogenase: Hadha (116080906).
10. (S)-3-Hydroxybutanoyl-CoA <=> Acetoacetyl-CoA. (S)-3-Hydroxybutanoyl-CoA + NAD+ <=> Acetoacetyl-CoA + NADH + H+ (R01975, EC 1.1.1.35). Catalysed by 3-hydroxyacyl-CoA dehydrogenase: Hadh (116093793); enoyl-CoA hydratase / 3-hydroxyacyl-CoA dehydrogenase / 3,2-trans-enoyl-CoA isomerase: Ehhadh.

## Further reactions
  Acetoacetyl-CoA => Acetyl-CoA. 2 Acetyl-CoA <=> CoA + Acetoacetyl-CoA (R00238, EC 2.3.1.9). Catalysed by acetyl-CoA C-acetyltransferase: Acat1 (116072582), Acat2 (116077243).
  L-Pipecolate => (S)-2,3,4,5-Tetrahydropyridine-2-carboxylate. L-Pipecolate + Oxygen <=> (S)-2,3,4,5-Tetrahydropyridine-2-carboxylate + Hydrogen peroxide (R02204, EC 1.5.3.7). Catalysed by sarcosine oxidase / L-pipecolate oxidase: Pipox (116078437).
  Protein lysine => Procollagen 5-hydroxy-L-lysine. Protein lysine + 2-Oxoglutarate + Oxygen <=> Procollagen 5-hydroxy-L-lysine + Succinate + CO2 (R03376, EC 1.14.11.4). Catalysed by procollagen-lysine,2-oxoglutarate 5-dioxygenase 1: Plod1 (116097003); procollagen-lysine,2-oxoglutarate 5-dioxygenase 2: Plod2 (116071994); lysyl hydroxylase/galactosyltransferase/glucosyltransferase: Plod3 (116068572).
  Procollagen 5-hydroxy-L-lysine => 5-(D-Galactosyloxy)-L-lysine-procollagen. UDP-alpha-D-galactose + Procollagen 5-hydroxy-L-lysine <=> UDP + 5-(D-Galactosyloxy)-L-lysine-procollagen (R03380, EC 2.4.1.50). Catalysed by collagen beta-1,O-galactosyltransferase: Colgalt1 (116069527), Colgalt2 (116101031); lysyl hydroxylase/galactosyltransferase/glucosyltransferase: Plod3.
  L-Hydroxylysine => 5-Phosphooxy-L-lysine. GTP + L-Hydroxylysine <=> GDP + 5-Phosphooxy-L-lysine (R03378, EC 2.7.1.81). Catalysed by hydroxylysine kinase: Hykk (116073834).
  5-Phosphooxy-L-lysine => L-2-Aminoadipate 6-semialdehyde. 5-Phosphooxy-L-lysine + H2O <=> L-2-Aminoadipate 6-semialdehyde + Ammonia + Orthophosphate (R10270, EC 4.2.3.134). Catalysed by 5-phosphonooxy-L-lysine phospho-lyase: Phykpl (116077091).
  Protein lysine => Protein N6-methyl-L-lysine. Protein lysine + S-Adenosyl-L-methionine <=> Protein N6-methyl-L-lysine + S-Adenosyl-L-homocysteine (R03875, EC 2.1.1.354, 2.1.1.355, 2.1.1.356, 2.1.1.357, 2.1.1.359, 2.1.1.360, 2.1.1.361, 2.1.1.364, 2.1.1.367, 2.1.1.370, 2.1.1.371, 2.1.1.60). Catalysed by [histone H3]-lysine9 N-methyltransferase (ecotropic virus integration site 1 protein): Mecom (116095046); [histone H3]-lysine4 N-trimethyltransferase ASH1L: Ash1l (116093147); [histone H3]-lysine4 N-trimethyltransferase MLL1: Kmt2a (116073930); [histone H3]-lysine4 N-trimethyltransferase MLL2: Kmt2d (116079206); [histone H3]-lysine4 N-trimethyltransferase MLL3: Kmt2c (116097574); [histone H3]-lysine4 N-trimethyltransferase MLL5: Kmt2e (116097528); [histone H3]-lysine9 N-trimethyltransferase SUV39H: Suv39h1 (116068177), Suv39h2 (116082667); [histone H3]-lysine9 N-trimethyltransferase EHMT: Ehmt2 (116075347), Ehmt1 (116089787); [histone H3]-lysine4 N-trimethyltransferase SETD1: Setd1b (116068383), Setd1a (116103030); [histone H3]-lysine36 N-trimethyltransferase: Setd2 (116072571); [histone H3]-lysine36 N-dimethyltransferase NSD2: Nsd2 (116069967); [histone H3]-lysine4 N-dimethyltransferase / [histone H3]-lysine27 N-dimethyltransferase: Nsd3 (116069055); [histone H3]-lysine4/36 N-trimethyltransferase SMYD: Smyd2 (116068686), Smyd1 (116099055), Smyd3 (116104483); [histone H3]-lysine79 N-trimethyltransferase: Dot1l (116076571); [histone H4]-lysine20 N-methyltransferase SETD8: Kmt5a (116068429); [histone H3]-lysine27 N-trimethyltransferase EZH2: Ezh2 (116098837); [histone H3]-lysine4 N-methyltransferase: Setd7 (116094448); [histone H3]-lysine9 N-trimethyltransferase PRDM2: Prdm2 (116096984); [histone H3]-lysine36 N-dimethyltransferase SETMAR: 116099361; [histone H3]-lysine4 N-trimethyltransferase MLL4: Kmt2b (116101986); [histone H3]-lysine36 N-dimethyltransferase NSD1: Nsd1 (116081879); [histone H3]-lysine27 N-trimethyltransferase EZH1: Ezh1 (116078739); [histone H3]-lysine9 N-trimethyltransferase SETDB2: Setdb2 (116084077); calmodulin-lysine N-methyltransferase: Camkmt (116080450); [histone H4]-lysine20 N-methyltransferase PRDM6: Prdm6 (116087169); [histone H3]-lysine4 N-trimethyltransferase PRDM7/9: 116079276; [histone H3]-lysine9 N-methyltransferase: Prdm16 (116097116).
  Protein N6-methyl-L-lysine => Protein N6,N6-dimethyl-L-lysine. S-Adenosyl-L-methionine + Protein N6-methyl-L-lysine <=> S-Adenosyl-L-homocysteine + Protein N6,N6-dimethyl-L-lysine (R04866, EC 2.1.1.354, 2.1.1.355, 2.1.1.356, 2.1.1.357, 2.1.1.359, 2.1.1.360, 2.1.1.362, 2.1.1.370, 2.1.1.371, 2.1.1.60). Catalysed by [histone H3]-lysine4 N-trimethyltransferase ASH1L: Ash1l; [histone H3]-lysine4 N-trimethyltransferase MLL1: Kmt2a; [histone H3]-lysine4 N-trimethyltransferase MLL2: Kmt2d; [histone H3]-lysine4 N-trimethyltransferase MLL3: Kmt2c; [histone H3]-lysine4 N-trimethyltransferase MLL5: Kmt2e; [histone H3]-lysine9 N-trimethyltransferase SUV39H: Suv39h1, Suv39h2; [histone H3]-lysine9 N-trimethyltransferase EHMT: Ehmt2, Ehmt1; [histone H3]-lysine4 N-trimethyltransferase SETD1: Setd1b, Setd1a; [histone H3]-lysine36 N-trimethyltransferase: Setd2; [histone H3]-lysine36 N-dimethyltransferase NSD2: Nsd2; [histone H3]-lysine4 N-dimethyltransferase / [histone H3]-lysine27 N-dimethyltransferase: Nsd3; [histone H3]-lysine4/36 N-trimethyltransferase SMYD: Smyd2, Smyd1, Smyd3; [histone H3]-lysine79 N-trimethyltransferase: Dot1l; [histone H4]-N-methyl-L-lysine20 N-methyltransferase: Kmt5c (116101555), Kmt5b (116103298); [histone H3]-lysine27 N-trimethyltransferase EZH2: Ezh2; [histone H3]-lysine9 N-trimethyltransferase PRDM2: Prdm2; [histone H3]-lysine36 N-dimethyltransferase SETMAR: 116099361; [histone H3]-lysine4 N-trimethyltransferase MLL4: Kmt2b; [histone H3]-lysine36 N-dimethyltransferase NSD1: Nsd1; [histone H3]-lysine27 N-trimethyltransferase EZH1: Ezh1; [histone H3]-lysine9 N-trimethyltransferase SETDB2: Setdb2; calmodulin-lysine N-methyltransferase: Camkmt; [histone H3]-lysine4 N-trimethyltransferase PRDM7/9: 116079276.
  Protein N6,N6-dimethyl-L-lysine => Protein N6,N6,N6-trimethyl-L-lysine. S-Adenosyl-L-methionine + Protein N6,N6-dimethyl-L-lysine <=> S-Adenosyl-L-homocysteine + Protein N6,N6,N6-trimethyl-L-lysine (R04867, EC 2.1.1.354, 2.1.1.355, 2.1.1.356, 2.1.1.359, 2.1.1.360, 2.1.1.366, 2.1.1.60). Catalysed by [histone H3]-lysine4 N-trimethyltransferase ASH1L: Ash1l; [histone H3]-lysine4 N-trimethyltransferase MLL1: Kmt2a; [histone H3]-lysine4 N-trimethyltransferase MLL2: Kmt2d; [histone H3]-lysine4 N-trimethyltransferase MLL3: Kmt2c; [histone H3]-lysine4 N-trimethyltransferase MLL5: Kmt2e; [histone H3]-lysine9 N-trimethyltransferase SUV39H: Suv39h1, Suv39h2; [histone H3]-lysine9 N-trimethyltransferase EHMT: Ehmt2, Ehmt1; [histone H3]-N6,N6-dimethyl-lysine9 N-methyltransferase: Setdb1 (116093409); [histone H3]-lysine4 N-trimethyltransferase SETD1: Setd1b, Setd1a; [histone H3]-lysine36 N-trimethyltransferase: Setd2; [histone H3]-lysine36 N-dimethyltransferase NSD2: Nsd2; [histone H3]-lysine4 N-dimethyltransferase / [histone H3]-lysine27 N-dimethyltransferase: Nsd3; [histone H3]-lysine4/36 N-trimethyltransferase SMYD: Smyd2, Smyd1, Smyd3; [histone H3]-lysine79 N-trimethyltransferase: Dot1l; [histone H3]-lysine27 N-trimethyltransferase EZH2: Ezh2; [histone H3]-lysine9 N-trimethyltransferase PRDM2: Prdm2; [histone H3]-lysine4 N-trimethyltransferase MLL4: Kmt2b; [histone H3]-lysine36 N-dimethyltransferase NSD1: Nsd1; [histone H3]-lysine27 N-trimethyltransferase EZH1: Ezh1; [histone H3]-lysine9 N-trimethyltransferase SETDB2: Setdb2; calmodulin-lysine N-methyltransferase: Camkmt; [histone H3]-lysine4 N-trimethyltransferase PRDM7/9: 116079276.
  N6,N6,N6-Trimethyl-L-lysine => (3S)-3-Hydroxy-N6,N6,N6-trimethyl-L-lysine. N6,N6,N6-Trimethyl-L-lysine + 2-Oxoglutarate + Oxygen <=> (3S)-3-Hydroxy-N6,N6,N6-trimethyl-L-lysine + Succinate + CO2 (R03451, EC 1.14.11.8). Catalysed by trimethyllysine dioxygenase: Tmlhe (116074227).
  4-Trimethylammoniobutanal => 4-Trimethylammoniobutanoate. 4-Trimethylammoniobutanal + NAD+ + H2O <=> 4-Trimethylammoniobutanoate + NADH + H+ (R03283, EC 1.2.1.3, 1.2.1.47). Catalysed by aldehyde dehydrogenase (NAD+): Aldh2 (116068346), Aldh3a2 (116077574), Aldh1b1 (116095947), Aldh16a1 (116102174); aldehyde dehydrogenase family 9 member A1: Aldh9a1 (116103062); aldehyde dehydrogenase family 7 member A1: Aldh7a1.
  4-Trimethylammoniobutanoate => Carnitine. 4-Trimethylammoniobutanoate + 2-Oxoglutarate + Oxygen <=> Carnitine + Succinate + CO2 (R02397, EC 1.14.11.1). Catalysed by gamma-butyrobetaine dioxygenase: Bbox1 (116090626).

## Modules complete in this genome
  Lysine degradation, lysine => saccharopine => acetoacetyl-CoA (M00032)
